One subsystem of Gut microbiome atlas model msp_0914, a genome-scale metabolic model of unclassified Ruminococcaceae (metagenomic species pangenome msp_0914): 3 reactions.
The model file names no subsystems; reactions are grouped by the subsystem or pathway that their identifiers have in BiGG, VMH, KEGG or MetaCyc, so a group may be only a fragment of its pathway.

1. ATP:D-glucose 6-phosphotransferase, EC 2.7.1.1, 2.7.1.2
   ATP + D-Glucose → ADP + D-glucose-6-phosphate  (cytosol)

2. myo-Inositol:NAD+ 2-oxidoreductase, EC 1.1.1.18
   NADH + H+ + 2-Inosose → NAD + L-Inositol  (cytosol)

3. 1D-myo-Inositol 3-phosphate phosphahydrolase, EC 3.1.3.25
   H2O + Inositol 3-phosphate → Phosphate + H+ + L-Inositol  (cytosol)

Subsystem: Streptomycin biosynthesis